Bacterial secretion system - Pectobacterium parmentieri RNS 08-42-1A
KEGG pathway ppar03070
Organism: Pectobacterium parmentieri RNS 08-42-1A (Prokaryotes > Bacteria > Enterobacteria > Pectobacterium)
Genes are placed on KEGG's reference pathway by orthology. The organism may not use every step.
Class: Environmental Information Processing > Membrane transport

Gram-negative bacteria secrete a wide range of proteins whose functions include biogenesis of organelles, such as pilli and flagella, nutrient acquisition, virulence, and efflux of drugs and other toxins. Six distinct secretion systems have been shown to mediate protein export through the inner and outer membranes of Gram-negative bacteria. These pathways are highly conserved throughout the Gram-negative bacterial species. In Gram-positive bacteria, secreted proteins are commonly translocated across the single membrane by the Sec pathway or the two-arginine (Tat) pathway.

Genes
A8F97_16760: outer membrane channel protein TolC [K12340]
A8F97_11815: type II secretion system protein GspD [K02453]
A8F97_11835: pullulanase [K02465]
A8F97_11820: type II secretion system protein GspC [K02452]
A8F97_11805: type II secretion system protein GspF [K02455]
A8F97_11800: type II secretion system protein GspG [K02456]
A8F97_11795: type II secretion system protein GspH [K02457]
A8F97_11790: type II secretion system protein GspI [K02458]
A8F97_11785: type II secretion system protein GspJ [K02459]
A8F97_11780: type II secretion protein K [K02460]
A8F97_11775: type II secretion system protein GspL [K02461]
A8F97_11770: type II secretion protein M [K02462]
A8F97_11810: type II secretion system protein GspE [K02454; EC 7.4.2.8]
A8F97_11765: prepilin peptidase [K02464; EC 3.4.23.43, 2.1.1.-]
A8F97_02205: protein-export membrane protein SecD [K03072]
A8F97_02210: protein-export membrane protein SecF [K03074]
A8F97_17355: preprotein translocase subunit SecE [K03073]
A8F97_14940: preprotein translocase subunit SecG [K03075]
A8F97_21580: preprotein translocase subunit SecY [K03076]
A8F97_02200: preprotein translocase subunit YajC [K03210]
A8F97_18370: membrane protein insertase YidC [K03217]
A8F97_22650: preprotein translocase subunit SecA [K03070; EC 7.4.2.8]
A8F97_22645: SecA regulator SecM [K13301]
A8F97_17900: signal recognition particle-docking protein FtsY [K03110]
A8F97_19630: protein-export chaperone SecB [K03071]
A8F97_13310: signal recognition particle protein [K03106; EC 3.6.5.4]
A8F97_20230: preprotein translocase subunit TatA [K03116]
A8F97_20235: twin arginine-targeting protein translocase TatB [K03117]
A8F97_20240: twin arginine-targeting protein translocase TatC [K03118]
A8F97_02865: preprotein translocase subunit TatA [K03425]
A8F97_10705: transglycosylase [K03194]
A8F97_10710: conjugal transfer protein [K03197]
A8F97_10720: type IV secretion system protein VirB5 [K03200]
A8F97_10740: P-type conjugative transfer protein VirB9 [K03204]
A8F97_10730: conjugal transfer protein TrbL [K03201]
A8F97_10735: hypothetical protein [K03203]
A8F97_10745: hypothetical protein [K03195]
A8F97_10715: ATPase [K03199; EC 7.4.2.8]
A8F97_10750: P-type DNA transfer ATPase VirB11 [K03196; EC 7.4.2.8]
A8F97_06415: ImpA family type VI secretion-associated protein [K11904]
A8F97_06455: type IV secretion protein Rhs [K11904]
A8F97_05150: type VI secretion protein VgrG [K11904]
A8F97_00935: type VI secretion protein Vgr [K11904]
A8F97_16650: type VI secretion protein VgrG [K11904]
A8F97_17675: type VI secretion protein VgrG [K11904]
A8F97_20165: type VI secretion protein VgrG [K11904]
A8F97_08775: ImpA family type VI secretion-associated protein [K11904]
A8F97_06355: hypothetical protein [K11903]
A8F97_05145: hypothetical protein [K11903]
A8F97_16655: hypothetical protein [K11903]
A8F97_20170: hypothetical protein [K11903]
A8F97_06315: type VI secretion system-associated lipoprotein [K11906]
A8F97_13560: type VI secretion system-associated lipoprotein [K11906]
A8F97_06330: type VI secretion system protein ImpL [K11891]
A8F97_13525: type VI secretion protein IcmF [K11891]
A8F97_06325: hypothetical protein [K11892]
A8F97_13550: type IV secretion protein DotU [K11892]
A8F97_06405: ClpV1 family T6SS ATPase [K11907]
A8F97_13545: ClpV1 family T6SS ATPase [K11907]
A8F97_16045: serine/threonine protein kinase [K11912; EC 2.7.11.1]
